Organism: Pseudobythopirellula maris. Proteins placed by automatic annotation (unreviewed entries).

Member: UDP-glucose 4-epimerase (EC 5.1.3.2). Genes: galE_3 (Mal64_19990, A0A5C5ZN38)
  UDP-alpha-D-glucose = UDP-alpha-D-galactose [RHEA:22168]

Pathway: galactose metabolism (carbohydrate metabolism) in Pseudobythopirellula maris.
